Organism: Carica papaya
Source: MapMan bin assignment (PLAZA 5.0)

Component TRS120/VAN4 (1):
Cpa.g.sc187.29

Component TRS130/CLUB (1):
Cpa.g.sc80.100

Component TRAPPC2L (1):
Cpa.g.sc20.100

Component TRAPPC13 (1):
Cpa.g.sc27.66

Component TRIPP (1):
Cpa.g.sc5.276

MapMan bin: Vesicle trafficking > post-Golgi trafficking > vesicle tethering > TRAPP-II complex-specific components
Identifier: 22.3.4.6
Parent bin: Vesicle trafficking > post-Golgi trafficking > vesicle tethering
Child terms with annotated genes: Vesicle trafficking > post-Golgi trafficking > vesicle tethering > TRAPP-II complex-specific components > component TRS120/VAN4 (1); Vesicle trafficking > post-Golgi trafficking > vesicle tethering > TRAPP-II complex-specific components > component TRS130/CLUB (1); Vesicle trafficking > post-Golgi trafficking > vesicle tethering > TRAPP-II complex-specific components > component TRAPPC2L (1); Vesicle trafficking > post-Golgi trafficking > vesicle tethering > TRAPP-II complex-specific components > component TRAPPC13 (1); Vesicle trafficking > post-Golgi trafficking > vesicle tethering > TRAPP-II complex-specific components > plant-specific component TRIPP (1)
